Lysine degradation in Glutamicibacter sp.
Subsystem of Glutamicibacter_sp__S15_bc15__testmultiplegenomes_RAST_fbamodel_SEED_model (TheMEMOLab/SalmonMicrobialGenomeAtlas_SMGA), a genome-scale metabolic model of Glutamicibacter sp.. It holds 4 reactions and 3 genes.
The model file names no subsystems; reactions are grouped by the subsystem or pathway that their identifiers have in BiGG, VMH, KEGG or MetaCyc, so a group may be only a fragment of its pathway.

reaction | equation | compartment | EC | gene rule | PMID
rxn00322_c0: L lysine carboxy lyase cadaverine forming | L-Lysine + H+ → CO2 + Cadaverine | cytosol_0 | 4.1.1.18 | Glutamicibacter_sp._S15_bc15__testmultiplegenomes.RAST.CDS.3595 | -
rxn01729_c0: glutarate-semialdehyde:NAD+ oxidoreductase | H2O + NAD + 5-Oxopentanoate → NADH + 2 H+ + Glutarate | cytosol_0 | 1.2.1.20 | Glutamicibacter_sp._S15_bc15__testmultiplegenomes.RAST.CDS.3912 | -
rxn00311_c0: L-lysine,NADPH:oxygen oxidoreductase (6-hydroxylating) | NADPH + O2 + L-Lysine → H2O + NADP + N6-Hydroxy-L-lysine | cytosol_0 | 1.14.13.59 | Glutamicibacter_sp._S15_bc15__testmultiplegenomes.RAST.CDS.1577 | -
rxn02916_c0: 6-Amino-2-oxohexanoate cyclation | 2-Oxo-6-aminocaproate → H2O + H+ + delta1-Piperideine-2-carboxylate | cytosol_0 | - | unknown gene | -